Glycine, serine, alanine, and threonine metabolism in Pseudoalteromonas phenolica KCTC 12086
Subsystem of EMBL GEMs Pseudoalteromonas phenolica KCTC 12086, a genome-scale metabolic model of Pseudoalteromonas phenolica KCTC 12086. It holds 3 reactions and 3 genes.
The model file names no subsystems; reactions are grouped by the subsystem or pathway that their identifiers have in BiGG, VMH, KEGG or MetaCyc, so a group may be only a fragment of its pathway.

reaction | equation | compartment | EC | gene rule | PMID
GLYATi: Glycine C acetyltransferase  irreversible | L-2-Amino-3-oxobutanoate + Coenzyme A -> Acetyl-CoA + Glycine | cytosol | 2.3.1.37 | WP_058028993.1 | -
THRA2i: L-allo-Threonine Aldolase | L-Allo-threonine -> Acetaldehyde + Glycine | cytosol | 4.1.2.5 | WP_058030851.1 or WP_083496572.1 | -
THRAi: Threonine aldolase | L-Threonine -> Acetaldehyde + Glycine | cytosol | 4.1.2.5 | WP_058030851.1 or WP_083496572.1 | -